Target: MEIS3
Organism: Homo sapiens
Evidence: text mining, prediction, high-throughput screens or automatic expansion of pathway diagrams; not curated as such by hand
Identifier: Q99687
Protein name: Homeobox protein Meis3

Text-mined or predicted regulation:
- Transcription factors without a cited paper, each regulates transcription of MEIS3: CTCF, EGR1, PRDM14, TFAP2C [PAZAR, DoRothEA confidence D]